Organism: Punica granatum
Source: MapMan bin assignment (PLAZA 5.0)

Genes assigned to this bin (1):
- PGR102G2817

MapMan bin: Protein homeostasis > ubiquitin-proteasome system > 26S proteasome > 19S regulatory particle > non-ATPase components > regulatory component RPN10
Identifier: 19.2.5.2.2.9
Parent bin: Protein homeostasis > ubiquitin-proteasome system > 26S proteasome > 19S regulatory particle > non-ATPase components
